Multi-process regulation > circadian clock system > circadian clock regulator (FIO1)
Sequoiadendron giganteum, MapMan bin assignment (PLAZA 5.0)

Identifier: 27.1.8
Parent bin: Multi-process regulation > circadian clock system

Genes assigned to this bin (2):
- SEGI_13829
- SEGI_22420
